Hydrogen sulfide biosynthesis in Shewanella frigidimarina NCIMB 400

Class: Sulfur metabolism. Proteins placed by automatic annotation (unreviewed entries).

Sub-pathway: sulfite from sulfate
Step 1 of 3: sulfate adenylyltransferase (EC 2.7.7.4). Genes: cysN (Sfri_3186, Q07Y92)
  sulfate + ATP + H(+) = adenosine 5'-phosphosulfate + diphosphate [RHEA:18133]
Step 3 of 3: phosphoadenylyl-sulfate reductase (thioredoxin) (EC 1.8.4.8). Genes: cysH (Sfri_3191, Q07Y87)
  [thioredoxin]-disulfide + sulfite + adenosine 3',5'-bisphosphate + 2 H(+) = [thioredoxin]-dithiol + 3'-phosphoadenylyl sulfate [RHEA:11724]

Sub-pathway: hydrogen sulfide from sulfite (NADPH route)
Step 1 of 1: assimilatory sulfite reductase (NADPH) (EC 1.8.1.2). Genes: Sfri_3193 (Q07Y85)
  hydrogen sulfide + 3 NADP(+) + 3 H2O = sulfite + 3 NADPH + 4 H(+) [RHEA:13801]
